Cytoskeleton organisation > microfilament network > actin polymerisation > fimbrin actin-crosslinking factor
Chara braunii, MapMan bin assignment (PLAZA 5.0)

Identifier: 20.2.2.4
Parent bin: Cytoskeleton organisation > microfilament network > actin polymerisation

Genes assigned to this bin (1):
- CBR_g31249
